Organism: Schaalia meyeri W712, genome GCF_001262055.1 (Actinomycetota); 2 of 11 orthologous groups of one pathway present.

- EccB, Type VII secretion system protein EccB (COG6049): ADJ76_RS06360 (WP_050695275.1, 483 aa)
- EccC, Type VII secretion system protein EccC (COG6062): ADJ76_RS06390 (WP_050695281.1, 1348 aa)
Not found in this genome: EccA (COG1223), EccE (COG6050), EspE (COG6052), EspF (COG6053), EspG (COG6054), EspH (COG6055), EspJ (COG6056), EspK (COG6057), EssA (COG6051)

Pathway or system: Type VII secretion system.
